Pathway: Cysteine and methionine metabolism - Pseudomonas izuensis
KEGG pathway piz00270
Organism: Pseudomonas izuensis (Prokaryotes > Bacteria > other Gammaproteobacteria > Pseudomonas)
Derived from the reference map by orthology, which does not show that the pathway is active here.
Class: Metabolism > Amino acid metabolism

[Methionine salvage pathway (module M00034, complete in this genome)]
1) L-Methionine => S-Adenosyl-L-methionine. Orthophosphate + Diphosphate + S-Adenosyl-L-methionine <=> ATP + L-Methionine + H2O (R00177, EC 2.5.1.6). Catalysed by S-adenosylmethionine synthetase: LAB08_R56600.
2) S-Adenosyl-L-methionine => S-Adenosylmethioninamine. S-Adenosyl-L-methionine + H+ <=> S-Adenosylmethioninamine + CO2 (R00178, EC 4.1.1.50). Catalysed by S-adenosylmethionine decarboxylase: speD (LAB08_R55130).
3) S-Adenosylmethioninamine => 5'-Methylthioadenosine. S-Adenosylmethioninamine + Putrescine <=> 5'-Methylthioadenosine + Spermidine (R01920, EC 2.5.1.16). Catalysed by spermidine synthase: speE (LAB08_R43920), LAB08_R31350.
4) 5'-Methylthioadenosine => 5-Methylthio-D-ribose. Reaction R01401. No gene is listed for this step.
5) 5-Methylthio-D-ribose => S-Methyl-5-thio-D-ribose 1-phosphate. Reaction R04143. No gene is listed for this step.
* Alternative to steps 4-5: 5'-Methylthioadenosine => S-Methyl-5-thio-D-ribose 1-phosphate. 5'-Methylthioadenosine + Orthophosphate <=> Adenine + S-Methyl-5-thio-D-ribose 1-phosphate (R01402, EC 2.4.2.28). Catalysed by purine-nucleoside/S-methyl-5'-thioadenosine phosphorylase / adenosine deaminase: pgeF (LAB08_R52460).
6) S-Methyl-5-thio-D-ribose 1-phosphate <=> S-Methyl-5-thio-D-ribulose 1-phosphate (R04420, EC 5.3.1.23). Catalysed by methylthioribose-1-phosphate isomerase: mtnA (LAB08_R14930).
7) S-Methyl-5-thio-D-ribulose 1-phosphate => 2,3-Diketo-5-methylthiopentyl-1-phosphate. S-Methyl-5-thio-D-ribulose 1-phosphate <=> 2,3-Diketo-5-methylthiopentyl-1-phosphate + H2O (R07392, EC 4.2.1.109). Catalysed by methylthioribulose-1-phosphate dehydratase: LAB08_R44000.
8) 2,3-Diketo-5-methylthiopentyl-1-phosphate => 2-Hydroxy-3-keto-5-methylthiopentenyl-1-phosphate. Reaction R07393. No gene is listed for this step.
9) 2-Hydroxy-3-keto-5-methylthiopentenyl-1-phosphate => 1,2-Dihydroxy-5-(methylthio)pent-1-en-3-one. 2-Hydroxy-3-keto-5-methylthiopentenyl-1-phosphate + H2O <=> 1,2-Dihydroxy-5-(methylthio)pent-1-en-3-one + Orthophosphate (R07394, EC 3.1.3.87). Catalysed by 2-hydroxy-3-keto-5-methylthiopentenyl-1-phosphate phosphatase: LAB08_R10110.
* Alternative to steps 8-9: 2,3-Diketo-5-methylthiopentyl-1-phosphate => 1,2-Dihydroxy-5-(methylthio)pent-1-en-3-one. 2,3-Diketo-5-methylthiopentyl-1-phosphate + H2O <=> 1,2-Dihydroxy-5-(methylthio)pent-1-en-3-one + Orthophosphate (R07395, EC 3.1.3.77). Catalysed by enolase-phosphatase E1: mtnC (LAB08_R43980).
10) 1,2-Dihydroxy-5-(methylthio)pent-1-en-3-one => 4-Methylthio-2-oxobutanoic acid. 1,2-Dihydroxy-5-(methylthio)pent-1-en-3-one + Oxygen <=> 4-Methylthio-2-oxobutanoic acid + Formate (R07364, EC 1.13.11.54). Catalysed by 1,2-dihydroxy-3-keto-5-methylthiopentene dioxygenase: LAB08_R43990.
11) 4-Methylthio-2-oxobutanoic acid => L-Methionine. 4-Methylthio-2-oxobutanoic acid + L-Glutamate <=> L-Methionine + 2-Oxoglutarate (R07396, EC 2.6.1.57). Catalysed by aromatic-amino-acid transaminase: LAB08_R17740.

[Methionine biosynthesis, aspartate => homoserine => methionine (module M00017, complete in this genome)]
1) L-Aspartate => 4-Phospho-L-aspartate. ATP + L-Aspartate <=> ADP + 4-Phospho-L-aspartate (R00480, EC 2.7.2.4). Catalysed by aspartate kinase: LAB08_R47350.
2) 4-Phospho-L-aspartate => L-Aspartate 4-semialdehyde. L-Aspartate 4-semialdehyde + Orthophosphate + NADP+ <=> 4-Phospho-L-aspartate + NADPH + H+ (R02291, EC 1.2.1.11). Catalysed by aspartate-semialdehyde dehydrogenase: asd (LAB08_R17940).
3) L-Aspartate 4-semialdehyde <=> L-Homoserine. L-Homoserine + NAD+ <=> L-Aspartate 4-semialdehyde + NADH + H+ (R01773, EC 1.1.1.3). Catalysed by homoserine dehydrogenase: LAB08_R49930, LAB08_R28940. Alternatively: L-Homoserine + NADP+ <=> L-Aspartate 4-semialdehyde + NADPH + H+ (R01775, EC 1.1.1.3). Catalysed by homoserine dehydrogenase: LAB08_R49930, LAB08_R28940.
4) L-Homoserine <=> O-Succinyl-L-homoserine. Succinyl-CoA + L-Homoserine <=> CoA + O-Succinyl-L-homoserine (R01777, EC 2.3.1.46). Catalysed by homoserine O-acetyltransferase/O-succinyltransferase: LAB08_R57130.
5) O-Succinyl-L-homoserine => L-Cystathionine. O-Succinyl-L-homoserine + L-Cysteine <=> L-Cystathionine + Succinate (R03260, EC 2.5.1.48). Catalysed by cystathionine gamma-synthase: LAB08_R29000.
6) From the product of step 3: L-Homoserine => O-Phospho-L-homoserine. Reaction R01771. No gene is listed for this step.
7) O-Phospho-L-homoserine => L-Cystathionine. Reaction R13363. No gene is listed for this step.
8) L-Cystathionine => L-Homocysteine. L-Cystathionine + H2O <=> L-Homocysteine + Ammonia + Pyruvate (R01286, EC 4.4.1.13). Catalysed by cysteine-S-conjugate beta-lyase: metC (LAB08_R29120); cysteine-S-conjugate beta-lyase: LAB08_R29830.
9) L-Homocysteine => L-Methionine. 5-Methyltetrahydrofolate + L-Homocysteine <=> Tetrahydrofolate + L-Methionine (R00946, EC 2.1.1.13). Catalysed by 5-methyltetrahydrofolate--homocysteine methyltransferase: metH (LAB08_R24200). Alternatively: 5-Methyltetrahydropteroyltri-L-glutamate + L-Homocysteine <=> Tetrahydropteroyltri-L-glutamate + L-Methionine (R04405, EC 2.1.1.14). Catalysed by 5-methyltetrahydropteroyltriglutamate--homocysteine methyltransferase: metE (LAB08_R10020).

[Methionine degradation (module M00035, complete in this genome)]
1) L-Methionine => S-Adenosyl-L-methionine. Reaction R00177 (LAB08_R56600), as in step 1 of module M00034.
2) S-Adenosyl-L-methionine => S-Adenosyl-L-homocysteine. S-Adenosyl-L-methionine + DNA cytosine <=> S-Adenosyl-L-homocysteine + 5-Methylcytosine in DNA (R04858, EC 2.1.1.37). Catalysed by DNA (cytosine-5)-methyltransferase 1: LAB08_R25800, dcm (LAB08_R47590).
3) S-Adenosyl-L-homocysteine => L-Homocysteine. S-Adenosyl-L-homocysteine + H2O <=> Adenosine + L-Homocysteine (R00192, EC 3.13.2.1). Catalysed by adenosylhomocysteinase: LAB08_R56700.
4) L-Serine + L-Homocysteine => L-Cystathionine. L-Serine + L-Homocysteine <=> L-Cystathionine + H2O (R01290, EC 4.2.1.22). Catalysed by cystathionine beta-synthase: LAB08_R22430.

[Cysteine biosynthesis, serine => cysteine (module M00021, complete in this genome)]
1) L-Serine <=> O-Acetyl-L-serine. L-Serine + Acetyl-CoA <=> O-Acetyl-L-serine + CoA (R00586, EC 2.3.1.30). Catalysed by serine O-acetyltransferase: LAB08_R02180, cysE (LAB08_R09170).
2) O-Acetyl-L-serine + Hydrogen sulfide => L-Cysteine. O-Acetyl-L-serine + Hydrogen sulfide <=> L-Cysteine + Acetate (R00897, EC 2.5.1.47). Catalysed by cysteine synthase: LAB08_R11770, cysK (LAB08_R13270).

[Further reactions]
* L-Cystathionine <=> L-Cysteine. L-Cystathionine + H2O <=> L-Cysteine + Ammonia + 2-Oxobutanoate (R01001, EC 4.4.1.1). Catalysed by cystathionine gamma-lyase: LAB08_R22420.
* 5'-Methylthioadenosine => 5'-S-Methyl-5'-thioinosine. 5'-Methylthioadenosine + H2O <=> 5'-S-Methyl-5'-thioinosine + Ammonia (R09660, EC 3.5.4.31). Catalysed by 5-methylthioadenosine/S-adenosylhomocysteine deaminase: LAB08_R14920.
* 5'-S-Methyl-5'-thioinosine => S-Methyl-5-thio-D-ribose 1-phosphate. 5'-S-Methyl-5'-thioinosine + Orthophosphate <=> Hypoxanthine + S-Methyl-5-thio-D-ribose 1-phosphate (R09668, EC 2.4.2.44). Catalysed by 5'-methylthioinosine phosphorylase: LAB08_R16940.
* 1,2-Dihydroxy-5-(methylthio)pent-1-en-3-one => 3-(Methylthio)propanoate. 1,2-Dihydroxy-5-(methylthio)pent-1-en-3-one + Oxygen <=> 3-(Methylthio)propanoate + Formate + CO (R07363, EC 1.13.11.53). Catalysed by 1,2-dihydroxy-3-keto-5-methylthiopentene dioxygenase: LAB08_R43990.
* S-Inosyl-L-homocysteine => S-Adenosyl-L-homocysteine. S-Adenosyl-L-homocysteine + H2O <=> S-Inosyl-L-homocysteine + Ammonia (R00193, EC 3.5.4.28). Catalysed by 5-methylthioadenosine/S-adenosylhomocysteine deaminase: LAB08_R14920.
* L-Homoserine => O-Acetyl-L-homoserine. Acetyl-CoA + L-Homoserine <=> CoA + O-Acetyl-L-homoserine (R01776, EC 2.3.1.31). Catalysed by homoserine O-acetyltransferase/O-succinyltransferase: LAB08_R57130.
* O-Acetyl-L-homoserine => L-Homocysteine. O-Acetyl-L-homoserine + Thiosulfate + Thioredoxin + H+ <=> L-Homocysteine + Sulfite + Thioredoxin disulfide + Acetate (R02026). Catalysed by cystathionine gamma-synthase: LAB08_R29000.
* O-Acetyl-L-homoserine => L-Cystathionine. O-Acetyl-L-homoserine + L-Cysteine <=> L-Cystathionine + Acetate (R03217, EC 2.5.1.48). Catalysed by cystathionine gamma-synthase: LAB08_R29000.
* O-Succinyl-L-homoserine => 2-Oxobutanoate. O-Succinyl-L-homoserine + H2O <=> 2-Oxobutanoate + Succinate + Ammonia (R00999, EC 2.5.1.48). Catalysed by cystathionine gamma-synthase: LAB08_R29000.
* 2-Oxobutanoate <=> (S)-2-Aminobutanoate. (S)-2-Aminobutanoate + 2-Oxoglutarate <=> 2-Oxobutanoate + L-Glutamate (R10991, EC 2.6.1.42). Catalysed by branched-chain amino acid aminotransferase: LAB08_R08680, LAB08_R32680.
* (S)-2-Aminobutanoate => gamma-L-Glutamyl-L-2-aminobutyrate. ATP + L-Glutamate + (S)-2-Aminobutanoate <=> ADP + Orthophosphate + gamma-L-Glutamyl-L-2-aminobutyrate (R10993, EC 6.3.2.2). Catalysed by glutamate---cysteine ligase: LAB08_R02260.
* gamma-L-Glutamyl-L-2-aminobutyrate => Ophthalmate. ATP + gamma-L-Glutamyl-L-2-aminobutyrate + Glycine <=> ADP + Orthophosphate + Ophthalmate (R10994, EC 6.3.2.3). Catalysed by glutathione synthase: gshB (LAB08_R57000).
* O-Succinyl-L-homoserine => L-Homocysteine. O-Succinyl-L-homoserine + Hydrogen sulfide <=> L-Homocysteine + Succinate (R01288, EC 2.5.1.48, 2.5.1.-). Catalysed by cystathionine gamma-synthase: LAB08_R29000; O-succinylhomoserine sulfhydrylase: LAB08_R18050.
* L-Cysteine <=> Pyruvate. L-Cysteine + H2O <=> Hydrogen sulfide + Pyruvate + Ammonia (R00782, EC 4.4.1.1, 4.4.1.13). Catalysed by cystathionine gamma-lyase: LAB08_R22420; cysteine-S-conjugate beta-lyase: metC; cysteine-S-conjugate beta-lyase: LAB08_R29830.
* 3-Sulfino-L-alanine => 3-Sulfinylpyruvate. 3-Sulfino-L-alanine + 2-Oxoglutarate <=> 3-Sulfinylpyruvate + L-Glutamate (R02619, EC 2.6.1.1). Catalysed by aspartate aminotransferase: LAB08_R18700, LAB08_R18920, LAB08_R29180; aspartate aminotransferase: LAB08_R46400.
* Mercaptopyruvate => Pyruvate. Mercaptopyruvate + Thioredoxin <=> Hydrogen sulfide + Pyruvate + Thioredoxin disulfide (R03105, EC 2.8.1.2). Catalysed by thiosulfate/3-mercaptopyruvate sulfurtransferase: LAB08_R57330, LAB08_R04660.
* L-Cysteine <=> Mercaptopyruvate. L-Cysteine + 2-Oxoglutarate <=> Mercaptopyruvate + Glutamate (R00896, EC 2.6.1.1). Catalysed by aspartate aminotransferase: LAB08_R18700, LAB08_R18920, LAB08_R29180; aspartate aminotransferase: LAB08_R46400.
* L-Cysteate <=> 3-Sulfopyruvate. L-Cysteate + 2-Oxoglutarate <=> 3-Sulfopyruvate + L-Glutamate (R02433, EC 2.6.1.1). Catalysed by aspartate aminotransferase: LAB08_R18700, LAB08_R18920, LAB08_R29180; aspartate aminotransferase: LAB08_R46400.
* L-Cysteate => HSO3- + Pyruvate. L-Cysteate + H2O <=> Pyruvate + HSO3- + Ammonia (R07634, EC 4.4.1.25). Catalysed by L-cysteate sulfo-lyase: LAB08_R33800.
* D-Cysteine => Pyruvate. D-Cysteine + H2O <=> Hydrogen sulfide + Ammonia + Pyruvate (R01874, EC 4.4.1.15). Catalysed by D-cysteine desulfhydrase: LAB08_R02170.
* L-Cystine => Thiocysteine. L-Cystine + H2O <=> Pyruvate + Ammonia + Thiocysteine (R02408, EC 4.4.1.1, 4.4.1.13). Catalysed by cystathionine gamma-lyase: LAB08_R22420; cysteine-S-conjugate beta-lyase: metC; cysteine-S-conjugate beta-lyase: LAB08_R29830.
* L-Serine => Dehydroalanine. L-Serine <=> Dehydroalanine + H2O (R00590, EC 4.3.1.17). Catalysed by L-serine dehydratase: LAB08_R48390, LAB08_R56330, LAB08_R08360; L-serine/L-threonine ammonia-lyase: LAB08_R38160.
* O-Phospho-L-serine <=> 3-Phosphonooxypyruvate. O-Phospho-L-serine + 2-Oxoglutarate <=> 3-Phosphonooxypyruvate + L-Glutamate (R04173, EC 2.6.1.52). Catalysed by phosphoserine aminotransferase: serC (LAB08_R14950).
* 3-Phosphonooxypyruvate <=> 3-Phospho-D-glycerate. 3-Phospho-D-glycerate + NAD+ <=> 3-Phosphonooxypyruvate + NADH + H+ (R01513, EC 1.1.1.95). Catalysed by D-3-phosphoglycerate dehydrogenase / 2-oxoglutarate reductase: serA (LAB08_R57740).
* O-Phospho-L-serine => L-Cysteine. O-Phospho-L-serine + Hydrogen sulfide <=> L-Cysteine + Orthophosphate (R07274, EC 2.5.1.47). Catalysed by cysteine synthase: LAB08_R11770, cysK.
* 1-Aminocyclopropane-1-carboxylate => 2-Oxobutanoate. 1-Aminocyclopropane-1-carboxylate + H2O <=> 2-Oxobutanoate + Ammonia (R00997, EC 3.5.99.7). Catalysed by 1-aminocyclopropane-1-carboxylate deaminase: LAB08_R40090.
* O-Acetyl-L-serine => S-Sulfo-L-cysteine. O-Acetyl-L-serine + Thiosulfate <=> S-Sulfo-L-cysteine + Acetate (R03132, EC 2.5.1.144). Catalysed by S-sulfo-L-cysteine synthase (O-acetyl-L-serine-dependent): cysM (LAB08_R46770).
* L-Methionine S-oxide => L-Methionine. L-Methionine + Thioredoxin disulfide + H2O <=> L-Methionine S-oxide + Thioredoxin (R02025, EC 1.8.4.14). Catalysed by L-methionine (R)-S-oxide reductase: LAB08_R43260.
* D-Cysteate + H2O <=> Pyruvate + HSO3- + Ammonia (R13759). Catalysed by L-cysteate sulfo-lyase: LAB08_R33800.

[Modules complete in this genome]
* Cysteine biosynthesis, serine => cysteine (M00021)
* Methionine degradation (M00035)
* Methionine salvage pathway (M00034)
* Cysteine biosynthesis, homocysteine + serine => cysteine (M00338)
* Methionine biosynthesis, aspartate => homoserine => methionine (M00017)
